# Valine, leucine and isoleucine biosynthesis - Marinomonas pontica
KEGG pathway mpon00290
Organism: Marinomonas pontica (Prokaryotes > Bacteria > other Gammaproteobacteria > Marinomonas)
Projected from a reference pathway through KEGG orthologs, so not all of it need apply to this organism.
Only part of this genome's gene assignments is listed here.
Class: Metabolism > Amino acid metabolism

Valine/isoleucine biosynthesis, pyruvate => valine / 2-oxobutanoate => isoleucine (module M00019, complete in this genome)
Step 1: Pyruvate => (S)-2-Acetolactate. (S)-2-Acetolactate + CO2 <=> 2 Pyruvate (R00226, EC 2.2.1.6). Catalysed by acetolactate synthase I/II/III large subunit: ilvB (MACH16_09140); acetolactate synthase I/III small subunit: ilvH (MACH16_09150).
Step 2: (S)-2-Acetolactate <=> 3-Hydroxy-3-methyl-2-oxobutanoic acid (R05071, EC 1.1.1.86). Catalysed by ketol-acid reductoisomerase: ilvC (MACH16_05870).
Step 3: 3-Hydroxy-3-methyl-2-oxobutanoic acid <=> (R)-2,3-Dihydroxy-3-methylbutanoate. (R)-2,3-Dihydroxy-3-methylbutanoate + NADP+ <=> 3-Hydroxy-3-methyl-2-oxobutanoic acid + NADPH + H+ (R04440, EC 1.1.1.86). Catalysed by ketol-acid reductoisomerase: ilvC.
  Alternative to steps 2-3: (S)-2-Acetolactate => (R)-2,3-Dihydroxy-3-methylbutanoate. (R)-2,3-Dihydroxy-3-methylbutanoate + NADP+ <=> (S)-2-Acetolactate + NADPH + H+ (R04439, EC 1.1.1.86). Catalysed by ketol-acid reductoisomerase: ilvC.
Step 4: (R)-2,3-Dihydroxy-3-methylbutanoate => 3-Methyl-2-oxobutanoic acid. (R)-2,3-Dihydroxy-3-methylbutanoate <=> 3-Methyl-2-oxobutanoic acid + H2O (R04441, EC 4.2.1.9). Catalysed by dihydroxy-acid dehydratase: ilvD (MACH16_26100).
Step 5: 3-Methyl-2-oxobutanoic acid => L-Valine. L-Valine + 2-Oxoglutarate <=> 3-Methyl-2-oxobutanoic acid + L-Glutamate (R01214, EC 2.6.1.42). Catalysed by branched-chain amino acid aminotransferase: MACH16_11040.
Step 6: New starting compound: 2-Oxobutanoate => (S)-2-Aceto-2-hydroxybutanoate. Pyruvate + 2-Oxobutanoate <=> (S)-2-Aceto-2-hydroxybutanoate + CO2 (R08648, EC 2.2.1.6). Catalysed by acetolactate synthase I/II/III large subunit: ilvB; acetolactate synthase I/III small subunit: ilvH.
Step 7: (S)-2-Aceto-2-hydroxybutanoate <=> (R)-3-Hydroxy-3-methyl-2-oxopentanoate (R05069, EC 1.1.1.86). Catalysed by ketol-acid reductoisomerase: ilvC.
Step 8: (R)-3-Hydroxy-3-methyl-2-oxopentanoate <=> (R)-2,3-Dihydroxy-3-methylpentanoate. (R)-2,3-Dihydroxy-3-methylpentanoate + NADP+ <=> (R)-3-Hydroxy-3-methyl-2-oxopentanoate + NADPH + H+ (R05068, EC 1.1.1.86). Catalysed by ketol-acid reductoisomerase: ilvC.
Step 9: (R)-2,3-Dihydroxy-3-methylpentanoate => (S)-3-Methyl-2-oxopentanoic acid. (R)-2,3-Dihydroxy-3-methylpentanoate <=> (S)-3-Methyl-2-oxopentanoic acid + H2O (R05070, EC 4.2.1.9). Catalysed by dihydroxy-acid dehydratase: ilvD.
Step 10: (S)-3-Methyl-2-oxopentanoic acid => L-Isoleucine. L-Isoleucine + 2-Oxoglutarate <=> (S)-3-Methyl-2-oxopentanoic acid + L-Glutamate (R02199, EC 2.6.1.42). Catalysed by branched-chain amino acid aminotransferase: MACH16_11040.

Leucine biosynthesis, 2-oxoisovalerate => 2-oxoisocaproate (module M00432, complete in this genome)
Step 1: 3-Methyl-2-oxobutanoic acid + Acetyl-CoA => alpha-Isopropylmalate. alpha-Isopropylmalate + CoA <=> Acetyl-CoA + 3-Methyl-2-oxobutanoic acid + H2O (R01213, EC 2.3.3.13). Catalysed by 2-isopropylmalate synthase: leuA-2 (MACH16_13900).
Step 2: alpha-Isopropylmalate <=> (2R,3S)-3-Isopropylmalate. alpha-Isopropylmalate <=> 2-Isopropylmaleate + H2O (R03968, EC 4.2.1.33). Catalysed by 3-isopropylmalate/(R)-2-methylmalate dehydratase large subunit: leuC (MACH16_14510); 3-isopropylmalate/(R)-2-methylmalate dehydratase small subunit: leuD (MACH16_14520). Then: (2R,3S)-3-Isopropylmalate <=> 2-Isopropylmaleate + H2O (R04001, EC 4.2.1.33). Catalysed by 3-isopropylmalate/(R)-2-methylmalate dehydratase large subunit: leuC; 3-isopropylmalate/(R)-2-methylmalate dehydratase small subunit: leuD.
Step 3: (2R,3S)-3-Isopropylmalate => 4-Methyl-2-oxopentanoate. (2R,3S)-3-Isopropylmalate + NAD+ <=> (2S)-2-Isopropyl-3-oxosuccinate + NADH + H+ (R04426, EC 1.1.1.85). Catalysed by 3-isopropylmalate dehydrogenase: leuB (MACH16_14530). Then: 4-Methyl-2-oxopentanoate + CO2 <=> (2S)-2-Isopropyl-3-oxosuccinate (R01652). Non-enzymatic.

Isoleucine biosynthesis, pyruvate => 2-oxobutanoate (module M00535, partly present)
Step 1: Pyruvate => (R)-2-Methylmalate. Reaction R07399.
Step 2: (R)-2-Methylmalate => 2-Methylmaleate. (R)-2-Methylmalate <=> 2-Methylmaleate + H2O (R03896, EC 4.2.1.35). Catalysed by 3-isopropylmalate/(R)-2-methylmalate dehydratase large subunit: leuC; 3-isopropylmalate/(R)-2-methylmalate dehydratase small subunit: leuD.
Step 3: 2-Methylmaleate => D-erythro-3-Methylmalate. 2-Methylmaleate + H2O <=> D-erythro-3-Methylmalate (R03898, EC 4.2.1.35). Catalysed by 3-isopropylmalate/(R)-2-methylmalate dehydratase large subunit: leuC; 3-isopropylmalate/(R)-2-methylmalate dehydratase small subunit: leuD.
Step 4: D-erythro-3-Methylmalate => 2-Oxobutanoate. 2-Oxobutanoate + CO2 + NADH + H+ <=> D-erythro-3-Methylmalate + NAD+ (R00994, EC 1.1.1.85). Catalysed by 3-isopropylmalate dehydrogenase: leuB.

Further reactions
  L-Threonine => 2-Oxobutanoate. L-Threonine <=> 2-Oxobutanoate + Ammonia (R00996, EC 4.3.1.19). Catalysed by threonine dehydratase: ilvA1 (MACH16_29810).
  3-Methyl-2-oxobutanoic acid <=> L-Valine. L-Valine + Pyruvate <=> 3-Methyl-2-oxobutanoic acid + L-Alanine (R01215, EC 2.6.1.66). Catalysed by alanine-synthesizing transaminase: MACH16_16580.
  L-Leucine <=> 4-Methyl-2-oxopentanoate. L-Leucine + 2-Oxoglutarate <=> 4-Methyl-2-oxopentanoate + L-Glutamate (R01090, EC 2.6.1.42). Catalysed by branched-chain amino acid aminotransferase: MACH16_11040.

Modules complete in this genome
  Valine/isoleucine biosynthesis, pyruvate => valine / 2-oxobutanoate => isoleucine (M00019)
  Isoleucine biosynthesis, threonine => 2-oxobutanoate => isoleucine (M00570)
  Leucine biosynthesis, 2-oxoisovalerate => 2-oxoisocaproate (M00432)
